Organism: Calamus simplicifolius
Source: MapMan bin assignment (PLAZA 5.0)

Genes assigned to this bin (12):
CALSI_Maker00008954, CALSI_Maker00017835, CALSI_Maker00019995, CALSI_Maker00021604, CALSI_Maker00021711, CALSI_Maker00040087, CALSI_Maker00041759, CALSI_Maker00043319, CALSI_Maker00043320, CALSI_Maker00046533, CALSI_Maker00050220, CALSI_Maker00050249

MapMan bin: Chromatin organisation > nucleosome remodeling > SWI/SNF chromatin remodeling complexes > plant-specific components > component LUH
Identifier: 12.4.1.3.4
Parent bin: Chromatin organisation > nucleosome remodeling > SWI/SNF chromatin remodeling complexes > plant-specific components
